Organism: Calotropis gigantea
Source: CgiganteaCyc enzyme list, placed on PMN pathways by enzyme name (computationally predicted pathway/genome database)

Steps:
1. campesterol => campest-4-en-3β-ol (EC 5.3.3.1)
   no enzyme is linked to this step in the database
2. campest-4-en-3β-ol + NAD+ => campest-4-en-3-one + NADH + H+ (EC 1.1.1.357)
   no enzyme is linked to this step in the database
3. H+ + campest-4-en-3-one + dioxygen + NADPH => (22α)-hydroxy-campest-4-en-3-one + H2O + NADP+ (EC 1.14.13)
   enzyme: campest-4-en-3-one hydroxylase, encoded by CAL_G005835
4. H+ + campesterol + dioxygen + NADPH => (22α)-hydroxy-campesterol + H2O + NADP+ (EC 1.14.13)
   enzyme: campesterol,NADPH:oxygen oxidoreductase, encoded by CAL_G005835
5. (22α)-hydroxy-campesterol + an oxidized electron carrier => (22α)-hydroxy-campest-4-en-3-one + a reduced two electron carrier (EC 1.1.99)
   no enzyme is linked to this step in the database
6. H+ + (22α)-hydroxy-campest-4-en-3-one + NADPH => (22S,24R)-22-hydroxy-5α-ergostan-3-one + NADP+ (EC 1.3.1)
   no enzyme is linked to this step in the database
   follows step 3
7. H+ + campest-4-en-3-one + NADPH => (5α)-campestan-3-one + NADP+ (EC 1.3.1)
   no enzyme is linked to this step in the database
   follows step 2
8. H+ + (5α)-campestan-3-one + dioxygen + NADPH => (22S,24R)-22-hydroxy-5α-ergostan-3-one + H2O + NADP+ (EC 1.14.13)
   no enzyme is linked to this step in the database
9. (22S,24R)-22-hydroxy-5α-ergostan-3-one + a reduced two electron carrier => 6-deoxocathasterone + an oxidized electron carrier (EC 1.1)
   no enzyme is linked to this step in the database
   follows step 6
10. (5α)-campestan-3-one + a reduced two electron carrier => campestanol + an oxidized electron carrier (EC 1.1)
   no enzyme is linked to this step in the database
   follows step 7
11. H+ + campestanol + dioxygen + NADPH => 6-deoxocathasterone + H2O + NADP+ (EC 1.14.13)
   enzyme: campestanol hydroxylase, encoded by CAL_G005835
12. 6-deoxocathasterone + dioxygen + a reduced two electron carrier => 6-deoxoteasterone + H2O + an oxidized electron carrier (EC 1.14.99)
   enzyme: 6-deoxocathasterone hydroxylase, encoded by CAL_G002385, CAL_G002386, CAL_G002387
   follows step 9
13. 6-deoxoteasterone + an oxidized electron carrier => 3-dehydro-6-deoxoteasterone + a reduced two electron carrier (EC 1.1)
   no enzyme is linked to this step in the database
14. (22S,24R)-22-hydroxy-5α-ergostan-3-one + dioxygen + NADPH + H+ => 3-dehydro-6-deoxoteasterone + NADP+ + H2O (EC 1.14.13.112)
   enzyme: (22S)-22-hydroxy-5alpha-campestan-3-one C-23 hydroxylase, encoded by CAL_G005763
   follows step 6
15. H+ + (22α)-hydroxy-campest-4-en-3-one + NADPH + dioxygen => (22R,23R)-22,23-dihydroxy-campest-4-en-3-one + NADP+ + H2O (EC 1.14.13)
   enzyme: (22S)-22-hydroxy-campest-4-en-3-one C-23 hydroxylase, encoded by CAL_G005763
   follows step 5
16. H+ + (22α)-hydroxy-campesterol + NADPH + dioxygen => (22R,23R)-22,23-dihydroxycampesterol + NADP+ + H2O (EC 1.14.13)
   enzyme: (22S)-22-hydroxy-campesterol C-23 hydroxylase, encoded by CAL_G005763
   follows step 4
17. (22R,23R)-22,23-dihydroxycampesterol + an oxidized electron carrier => (22R,23R)-22,23-dihydroxy-campest-4-en-3-one + a reduced two electron carrier (EC 1.1.99)
   no enzyme is linked to this step in the database
18. (22R,23R)-22,23-dihydroxy-campest-4-en-3-one + a reduced two electron carrier => 3-dehydro-6-deoxoteasterone + an oxidized electron carrier (EC 1.1)
   no enzyme is linked to this step in the database
   follows step 15
19. 3-dehydro-6-deoxoteasterone + a reduced two electron carrier => 6-deoxotyphasterol + an oxidized electron carrier (EC 1.1)
   no enzyme is linked to this step in the database
   follows step 14, 13
20. a reduced two electron carrier + (22S,24R)-22-hydroxy-5α-ergostan-3-one => 3-epi-6-deoxocathasterone + an oxidized electron carrier (EC 1.1.99)
   no enzyme is linked to this step in the database
   follows step 6
21. H+ + 3-epi-6-deoxocathasterone + NADPH + dioxygen => 6-deoxotyphasterol + NADP+ + H2O (EC 1.14.13)
   enzyme: 3-epi-6-deoxocathasterone C-23 hydroxylase, encoded by CAL_G005763

Genes (5): CAL_G005835, CAL_G002385, CAL_G002386, CAL_G002387, CAL_G005763

This is the pathway brassinosteroid biosynthesis II

Identifier: PWY-2582
Synonyms: brassinosteroid biosynthesis - C-22 oxidation branch
Pathway class: Brassinosteroid Biosynthesis
Part of: superpathway of C28 brassinosteroid biosynthesis
Linked pathways: 6-deoxotyphasterol -> brassinosteroid biosynthesis I
Evidence in the reference record: experimental
References: PMID 10377996, 12376657, 17138693

Summary (from the reference record of this pathway):
Brassinosteroids are steroidal hormones that regulate the growth and development of plants. Brassinosteroids are C27, C28 and C29 steroids depending on their C-24 alkyl substituents. More than 50 free, naturally occurring brassinosteroids have been identified in plants, of which brassinolide (BL) is the most biologically active C28, and together with its C28 congeners, is distributed widely in the plant kingdom [PMID 15012241]. The biosynthesis pathway of brassinolide was initially elucidated using cultured Catharanthus roseus cells. Extensive metabolic studies suggested parallel-branched brassinolide pathways, namely the early and late C-6 oxidation pathways [PMID 14502988]. It has been proposed that the late C-6 oxidation pathway plays a predominant role in the light, whereas the early C-6 oxidation pathway is dominant in the dark (see brassinosteroid biosynthesis I) [PMID 10982435]. Recent studies suggest that there is a crosstalk between these parallel pathways, implying that they are not totally autonomous. The operation of an early C-22 oxidation branch of the brassinosteroid biosynthetic pathway has also been demonstrated [PMID 12376657]. The existence of this alternative biosynthesis branch has been postulated from the study of the Arabidopsis thaliana sax1 and det2 mutants. This novel bypass pathway is composed of C22-hydroxylated compounds. The sax1 phenotype could be rescued by application of synthetic 22α-hydroxy-campest-4-en-3-one and 22α-hydroxy-5α-campestan-3-one. These compounds have since been detected in planta [PMID 12376657, 11489171]. This C22α-hydroxy pathway seems to be active in the dark as, under those conditions, its compounds can also phenotypically restore dwf4 and det2 [PMID 10377996]. The Arabidopsis DWF4 which encodes a CYP90B1 monooxygenase was subsequently cloned. In vitro kinetic analysis showed that the Km value for campesterol was 9 times lower than that for campestanol, and that the catalytic efficiency (Kcat/Km) for campesterol was 325 times higher than that for campestanol [PMID 16460510]. In Arabidopsis seedlings, the concentration of campesterol was found to be 58 times higher than that of campestanol. Taken together it suggests that campesterol is the major substrate of CYP90B1 and that the C-22 hydroxylation branch is the main route of brassinosteroid biosynthesis in plants (at least in Arabidopsis) [PMID 16460510]. Additional shortcuts by C-23 hydroxylation have also been detected recently [PMID 17138693].
